A KEGG organism pathway
Organism: Lysobacter gummosus (Prokaryotes > Bacteria > other Gammaproteobacteria > Lysobacter)
Projected from a reference pathway through KEGG orthologs, so not all of it need apply to this organism.

Genes:
* LG3211_0454: 16S ribosomal RNA [K01977]
* LG3211_0924: 16S ribosomal RNA [K01977]
* LG3211_0457: 23S ribosomal RNA [K01980]
* LG3211_0927: 23S ribosomal RNA [K01980]
* LG3211_0458: 5S ribosomal RNA [K01985]
* LG3211_0928: 5S ribosomal RNA [K01985]
* rpsA (LG3211_2912): ribosomal protein S1 [K02945]
* rpsB (LG3211_3314): ribosomal protein S2 [K02967]
* rpsC (LG3211_3757): ribosomal protein S3 [K02982]
* rpsD (LG3211_3740): ribosomal protein S4 [K02986]
* rpsE (LG3211_3746): ribosomal protein S5 [K02988]
* rpsF (LG3211_2645): ribosomal protein S6 [K02990]
* rpsG (LG3211_3767): ribosomal protein S7 [K02992]
* rpsH (LG3211_3749): 30S ribosomal subunit protein S8 [K02994]
* rpsI (LG3211_4205): 30S ribosomal subunit protein S9 [K02996]
* rpsJ (LG3211_3764): ribosomal protein S10 [K02946]
* rpsK (LG3211_3741): 30S ribosomal protein S11 [K02948]
* rpsL (LG3211_3768): ribosomal protein S12 [K02950]
* rpsM (LG3211_3742): 30S ribosomal subunit protein S13 [K02952]
* rpsN (LG3211_3750): 30S ribosomal subunit protein S14 [K02954]
* rpsO (LG3211_2221): ribosomal protein S15 [K02956]
* rpsP (LG3211_3230): ribosomal protein S16 [K02959]
* rpsQ (LG3211_3754): 30S ribosomal protein S17 [K02961]
* rpsR (LG3211_2644): ribosomal protein S18 [K02963]
* rpsS (LG3211_3759): ribosomal protein S19 [K02965]
* rpsT (LG3211_3258): ribosomal protein S20 [K02968]
* rpsU (LG3211_0499): ribosomal protein S21 [K02970]
* LG3211_1387: hypothetical protein [K19033]
* LG3211_5242: ubiquitin domain protein [K02927]
* rplA (LG3211_3774): ribosomal protein L1 [K02863]
* rplB (LG3211_3760): ribosomal protein L2 [K02886]
* rplC (LG3211_3763): 50S ribosomal protein L3 [K02906]
* rplD (LG3211_3762): 50S ribosomal protein L4 [K02926]
* LG3211_3751: ribosomal L5 family protein [K02931]
* rplF (LG3211_3748): ribosomal protein L6 [K02933]
* rplI (LG3211_2643): ribosomal protein L9 [K02939]
* rplJ (LG3211_3773): 50S ribosomal subunit protein L10 [K02864]
* rplK (LG3211_3775): ribosomal protein L11 [K02867]
* rplL (LG3211_3772): ribosomal protein L7/L12 [K02935]
* rplM (LG3211_4206): ribosomal protein L13 [K02871]
* rplN (LG3211_3753): ribosomal protein L14 [K02874]
* rplO (LG3211_3744): ribosomal protein L15 [K02876]
* rplP (LG3211_3756): ribosomal protein L16 [K02878]
* rplQ (LG3211_3738): ribosomal protein L17 [K02879]
* rplR (LG3211_3747): ribosomal protein L18 [K02881]
* rplS (LG3211_3227): ribosomal protein L19 [K02884]
* rplT (LG3211_3537): ribosomal protein L20 [K02887]
* rplU (LG3211_3261): ribosomal protein L21 [K02888]
* rplV (LG3211_3758): ribosomal protein L22 [K02890]
* rplW (LG3211_3761): 50S ribosomal subunit protein L23 [K02892]
* rplX (LG3211_3752): ribosomal protein L24 [K02895]
* LG3211_3786: ribosomal protein L25, Ctc-form [K02897]
* rpmA (LG3211_3260): ribosomal protein L27 [K02899]
* rpmB (LG3211_5117): ribosomal protein L28 [K02902]
* rpmC (LG3211_3755): ribosomal protein L29 [K02904]
* rpmD (LG3211_3745): ribosomal protein L30 [K02907]
* rpmE (LG3211_0967): ribosomal protein L31 [K02909]
* rpmF (LG3211_1732): ribosomal protein L32 [K02911]
* rpmG (LG3211_5118): ribosomal protein L33 [K02913]
* rpmH (LG3211_5380): ribosomal protein L34 [K02914]
* rpmI (LG3211_3538): ribosomal protein L35 [K02916]
* rpmJ (LG3211_2915): ribosomal protein L36 [K02919]

This pathway is Ribosome - Lysobacter gummosus.
KEGG pathway lgu03010
Class: Genetic Information Processing > Translation
